Organism: Secale cereale
Source: MapMan bin assignment (PLAZA 5.0)

Genes assigned to this bin (2):
- GWHGASIY020208
- GWHGASIY032587

MapMan bin: Protein biosynthesis > ribosome biogenesis > large ribosomal subunit (LSU) > LSU proteome > component RPL31
Identifier: 17.1.2.1.32
Parent bin: Protein biosynthesis > ribosome biogenesis > large ribosomal subunit (LSU) > LSU proteome
